Organism: Shewanella fodinae. Proteins placed by automatic annotation (unreviewed entries).

Sub-pathway: FMN from riboflavin (ATP route)
Step 1 of 1: riboflavin kinase (EC 2.7.1.26); FAD synthase (EC 2.7.7.2). Genes: EDC91_108103 (A0A4R2FI44)
  riboflavin + ATP = FMN + ADP + H(+) [RHEA:14357]
  FMN + ATP + H(+) = FAD + diphosphate [RHEA:17237]

Pathway: FMN biosynthesis (cofactor biosynthesis) in Shewanella fodinae.
